Mannose type O-glycan biosynthesis - Acidothermus cellulolyticus
KEGG pathway ace00515
Organism: Acidothermus cellulolyticus (Prokaryotes > Bacteria > Actinomycetota > Acidothermus)
The steps and any description are KEGG's general ones. This genome's genes are matched to them by orthology.
Class: Metabolism > Glycan biosynthesis and metabolism

[Reactions]
* Dolichyl phosphate D-mannose + [Protein]-L-serine => (Man)1 (Ser/Thr)1. Dolichyl phosphate D-mannose + [Protein]-L-serine <=> Dolichyl phosphate + G13027 (R07620, EC 2.4.1.109). Catalysed by dolichyl-phosphate-mannose-protein mannosyltransferase: Acel_0172.
